Organism: Eubacterium maltosivorans. Proteins placed by automatic annotation (unreviewed entries).

Member: UDP-glucose 4-epimerase (EC 5.1.3.2). Genes: galE (CPZ25_004410, A0A4P9C5F0), galE (CPZ25_002825, A0A4P9C6I2)
  UDP-alpha-D-glucose = UDP-alpha-D-galactose [RHEA:22168]

Pathway: galactose metabolism (carbohydrate metabolism) in Eubacterium maltosivorans.
